Clusters of the STRING functional association network
Organism: Calidris pugnax

Positive regulation of cytosolic calcium ion concentration involved in phospholipase C-activating G protein-coupled signaling pathway, and Lysosphingolipid and LPA receptors: LPAR3 (Lysophosphatidic acid receptor 3); LOC106896081 (Proteinase-activated receptor 2-like); LPAR5 (Lysophosphatidic acid receptor 5); GPR119 (G protein-coupled receptor 119); LPAR2 (Lysophosphatidic acid receptor 2); LPAR6 (Lysophosphatidic acid receptor 6); LOC106900025 (Free fatty acid receptor 3-like); GPR12 (G protein-coupled receptor 12); GPR142 (G protein-coupled receptor 142); ENSCPUP00000025851 (annotation not available); ENSCPUP00000025852 (annotation not available); ENSCPUP00000025853 (annotation not available); GPR55 (G protein-coupled receptor 55); LOC106902574 (Lysophosphatidic acid receptor 6-like); LOC106895534 (Putative P2Y purinoceptor 10); ENSCPUP00000026325 (annotation not available); LPAR4 (Lysophosphatidic acid receptor 4)
Positive regulation of Rho protein signal transduction, and Lysophosphatidic acid receptor activity: LPAR3 (Lysophosphatidic acid receptor 3); LOC106896081 (Proteinase-activated receptor 2-like); LPAR5 (Lysophosphatidic acid receptor 5); LPAR2 (Lysophosphatidic acid receptor 2); LPAR6 (Lysophosphatidic acid receptor 6); GPR12 (G protein-coupled receptor 12); ENSCPUP00000025851 (annotation not available); ENSCPUP00000025852 (annotation not available); LOC106902574 (Lysophosphatidic acid receptor 6-like); LPAR4 (Lysophosphatidic acid receptor 4)
Mixed, incl. Lysophosphatidic acid receptor activity, and Positive regulation of CREB transcription factor activity: LOC106896081 (Proteinase-activated receptor 2-like); LPAR5 (Lysophosphatidic acid receptor 5); LPAR2 (Lysophosphatidic acid receptor 2); ENSCPUP00000025852 (annotation not available); LOC106902574 (Lysophosphatidic acid receptor 6-like)
Mixed, incl. Free fatty acid receptors, and Serpentine type 7TM GPCR chemoreceptor Srw: GPR119 (G protein-coupled receptor 119); LOC106900025 (Free fatty acid receptor 3-like); GPR142 (G protein-coupled receptor 142); GPR55 (G protein-coupled receptor 55); LOC106895534 (Putative P2Y purinoceptor 10)
Chemokine receptors bind chemokines: CCR7 (C-C motif chemokine receptor 7); LOC106895027 (C-X-C chemokine receptor type 2-like); CX3CR1 (CX3C chemokine receptor 1-like); CCR4 (C-C motif chemokine receptor 4); LOC106902924 (C-C motif chemokine 5-like); LOC106885863 (Interleukin-8-like); LOC106885864 (Interleukin-8-like); LOC106885866 (Growth-regulated alpha protein-like); ENSCPUP00000004523 (annotation not available); CXCL14 (C-X-C motif chemokine ligand 14); CCR9 (C-C motif chemokine receptor 9); LOC106894455 (C-C motif chemokine 4-like); LOC106894466 (C-C motif chemokine 4-like); LOC106894479 (C-C motif chemokine 13-like); LOC106894453 (C-C motif chemokine 4-like); LOC106897262 (Interleukin-8-like); LOC106897263 (Interleukin-8-like); ENSCPUP00000006602 (annotation not available); ACKR4 (Atypical chemokine receptor 4); LOC106890974 (Lymphotactin-like); LOC106896752 (C-C chemokine receptor type 5-like); ENSCPUP00000006957 (annotation not available); LOC106896738 (C-C chemokine receptor type 8-like); XCR1 (X-C motif chemokine receptor 1); ENSCPUP00000007764 (annotation not available); CCL21 (C-C motif chemokine ligand 21); CXCL12 (C-X-C motif chemokine ligand 12); LOC106891142 (Fractalkine-like); CCR6 (C-C motif chemokine receptor 6); CCL20 (C-C motif chemokine ligand 20); LOC106898471 (C-C motif chemokine 4 homolog); LOC106898468 (C-C motif chemokine 4 homolog); LOC106898469 (C-C motif chemokine 4-like); CCL5 (C-C motif chemokine 5-like); CCR10 (C-C motif chemokine receptor 10); ENSCPUP00000022340 (annotation not available); CXCR5 (C-X-C motif chemokine receptor 5)
Striated Muscle Contraction, and Myosin II complex: LOC106898595 (Myosin-6); TNNT3 (Troponin T3, fast skeletal type); TNNI2 (Troponin I2, fast skeletal type); ACTC1 (Actin alpha cardiac muscle 1); TPM1 (Tropomyosin 1); MYH15 (Myosin heavy chain 15); ACTG2 (Actin gamma 2, smooth muscle); LOC106896754 (Myosin-3-like); LOC106896760 (Myosin-3); LOC106896759 (Myosin-3-like); ENSCPUP00000007567 (annotation not available); LOC106896755 (Myosin heavy chain, skeletal muscle, adult-like); LOC106896758 (Myosin heavy chain, skeletal muscle, adult-like); TNNC2 (Troponin C2, fast skeletal type); MYLK2 (Myosin light chain kinase 2); MYL10 (Myosin light chain 10); MYBPC1 (Myosin binding protein C, slow type); MYL2 (Myosin light chain 2); TNNC1 (Troponin C1, slow skeletal and cardiac type); ACTA2 (Actin alpha 2, smooth muscle); CALN1 (Calneuron 1); MYL12B (Myosin regulatory light chain 2, smooth muscle minor isoform-like); LOC106885996 (Myosin regulatory light chain 2, smooth muscle minor isoform); ENSCPUP00000011929 (annotation not available); LOC106900570 (Myosin heavy chain, skeletal muscle, adult-like); MYL9 (Myosin light chain 9); LOC106900568 (Myosin-3-like); CABP1 (Calcium binding protein 1); MYH7B (Myosin heavy chain 7B); MYL1 (Myosin light chain 1); MYLK3 (Myosin light chain kinase 3); AIF1L (Allograft inflammatory factor 1 like); ACTA1 (Actin alpha 1, skeletal muscle); MYH10 (Myosin heavy chain 10); ENSCPUP00000018781 (annotation not available); MYBPC3 (Myosin binding protein C, cardiac); MYL4 (Myosin light chain 4); LMOD1 (Leiomodin 1); NEB (Nebulin); GATD1 (Glutamine amidotransferase like class 1 domain containing 1); MYH9 (Myosin heavy chain 9); LOC106893420 (Parvalbumin, thymic); LOC106893422 (Parvalbumin, thymic CPV3); MYZAP (Myocardial zonula adherens protein); TMOD3 (Tropomodulin 3); MYH11 (Myosin heavy chain 11); MYLK (Myosin light chain kinase); TNNI1 (Troponin I1, slow skeletal type); TNNT2 (Troponin T2, cardiac type); TPM3 (Tropomyosin 3); TPM2 (Tropomyosin 2); MYL3 (Myosin light chain 3); SMIM20 (Small integral membrane protein 20); TPM4 (Tropomyosin 4); CALD1 (Caldesmon 1); MYO18A (Myosin XVIIIA)
Chemokine receptors bind chemokines: CCR7 (C-C motif chemokine receptor 7); LOC106895027 (C-X-C chemokine receptor type 2-like); CX3CR1 (CX3C chemokine receptor 1-like); CCR4 (C-C motif chemokine receptor 4); LOC106885863 (Interleukin-8-like); LOC106885864 (Interleukin-8-like); LOC106885866 (Growth-regulated alpha protein-like); ENSCPUP00000004523 (annotation not available); CXCL14 (C-X-C motif chemokine ligand 14); CCR9 (C-C motif chemokine receptor 9); LOC106894455 (C-C motif chemokine 4-like); LOC106897263 (Interleukin-8-like); ENSCPUP00000006602 (annotation not available); ACKR4 (Atypical chemokine receptor 4); LOC106890974 (Lymphotactin-like); LOC106896752 (C-C chemokine receptor type 5-like); ENSCPUP00000006957 (annotation not available); LOC106896738 (C-C chemokine receptor type 8-like); XCR1 (X-C motif chemokine receptor 1); ENSCPUP00000007764 (annotation not available); CCL21 (C-C motif chemokine ligand 21); CXCL12 (C-X-C motif chemokine ligand 12); LOC106891142 (Fractalkine-like); CCR6 (C-C motif chemokine receptor 6); CCL20 (C-C motif chemokine ligand 20); LOC106898471 (C-C motif chemokine 4 homolog); LOC106898468 (C-C motif chemokine 4 homolog); LOC106898469 (C-C motif chemokine 4-like); CCL5 (C-C motif chemokine 5-like); CCR10 (C-C motif chemokine receptor 10); ENSCPUP00000022340 (annotation not available); CXCR5 (C-X-C motif chemokine receptor 5)
Chemokine receptors bind chemokines: CCR7 (C-C motif chemokine receptor 7); LOC106895027 (C-X-C chemokine receptor type 2-like); CX3CR1 (CX3C chemokine receptor 1-like); CCR4 (C-C motif chemokine receptor 4); LOC106885863 (Interleukin-8-like); LOC106885864 (Interleukin-8-like); LOC106885866 (Growth-regulated alpha protein-like); ENSCPUP00000004523 (annotation not available); CXCL14 (C-X-C motif chemokine ligand 14); CCR9 (C-C motif chemokine receptor 9); LOC106894455 (C-C motif chemokine 4-like); ACKR4 (Atypical chemokine receptor 4); LOC106896752 (C-C chemokine receptor type 5-like); ENSCPUP00000006957 (annotation not available); LOC106896738 (C-C chemokine receptor type 8-like); ENSCPUP00000007764 (annotation not available); CCL21 (C-C motif chemokine ligand 21); CXCL12 (C-X-C motif chemokine ligand 12); LOC106891142 (Fractalkine-like); CCR6 (C-C motif chemokine receptor 6); CCL20 (C-C motif chemokine ligand 20); LOC106898471 (C-C motif chemokine 4 homolog); LOC106898468 (C-C motif chemokine 4 homolog); LOC106898469 (C-C motif chemokine 4-like); CCL5 (C-C motif chemokine 5-like); CCR10 (C-C motif chemokine receptor 10); ENSCPUP00000022340 (annotation not available)
Chemokine receptors bind chemokines: LOC106895027 (C-X-C chemokine receptor type 2-like); CX3CR1 (CX3C chemokine receptor 1-like); CCR4 (C-C motif chemokine receptor 4); ENSCPUP00000004523 (annotation not available); CXCL14 (C-X-C motif chemokine ligand 14); LOC106894455 (C-C motif chemokine 4-like); LOC106896752 (C-C chemokine receptor type 5-like); ENSCPUP00000006957 (annotation not available); LOC106896738 (C-C chemokine receptor type 8-like); CCL21 (C-C motif chemokine ligand 21); CXCL12 (C-X-C motif chemokine ligand 12); LOC106891142 (Fractalkine-like); LOC106898471 (C-C motif chemokine 4 homolog); LOC106898468 (C-C motif chemokine 4 homolog); LOC106898469 (C-C motif chemokine 4-like); CCL5 (C-C motif chemokine 5-like); CCR10 (C-C motif chemokine receptor 10); ENSCPUP00000022340 (annotation not available)
Chemokine activity, and C-C chemokine receptor activity: CCR4 (C-C motif chemokine receptor 4); CXCL14 (C-X-C motif chemokine ligand 14); LOC106894455 (C-C motif chemokine 4-like); LOC106896738 (C-C chemokine receptor type 8-like); CCL21 (C-C motif chemokine ligand 21); CXCL12 (C-X-C motif chemokine ligand 12); LOC106898471 (C-C motif chemokine 4 homolog); CCL5 (C-C motif chemokine 5-like); CCR10 (C-C motif chemokine receptor 10); ENSCPUP00000022340 (annotation not available)
Negative regulation of leukocyte tethering or rolling, and Killing of cells of another organism: CXCL14 (C-X-C motif chemokine ligand 14); LOC106894455 (C-C motif chemokine 4-like); CCL21 (C-C motif chemokine ligand 21); CXCL12 (C-X-C motif chemokine ligand 12); ENSCPUP00000022340 (annotation not available)
Striated Muscle Contraction, and Myosin II complex: LOC106898595 (Myosin-6); TNNT3 (Troponin T3, fast skeletal type); TNNI2 (Troponin I2, fast skeletal type); ACTC1 (Actin alpha cardiac muscle 1); TPM1 (Tropomyosin 1); MYH15 (Myosin heavy chain 15); ACTG2 (Actin gamma 2, smooth muscle); LOC106896754 (Myosin-3-like); LOC106896760 (Myosin-3); LOC106896759 (Myosin-3-like); ENSCPUP00000007567 (annotation not available); LOC106896755 (Myosin heavy chain, skeletal muscle, adult-like); LOC106896758 (Myosin heavy chain, skeletal muscle, adult-like); TNNC2 (Troponin C2, fast skeletal type); MYLK2 (Myosin light chain kinase 2); MYL10 (Myosin light chain 10); MYBPC1 (Myosin binding protein C, slow type); MYL2 (Myosin light chain 2); TNNC1 (Troponin C1, slow skeletal and cardiac type); ACTA2 (Actin alpha 2, smooth muscle); MYL12B (Myosin regulatory light chain 2, smooth muscle minor isoform-like); LOC106885996 (Myosin regulatory light chain 2, smooth muscle minor isoform); ENSCPUP00000011929 (annotation not available); LOC106900570 (Myosin heavy chain, skeletal muscle, adult-like); MYL9 (Myosin light chain 9); CABP1 (Calcium binding protein 1); MYH7B (Myosin heavy chain 7B); MYL1 (Myosin light chain 1); MYLK3 (Myosin light chain kinase 3); AIF1L (Allograft inflammatory factor 1 like); ACTA1 (Actin alpha 1, skeletal muscle); MYH10 (Myosin heavy chain 10); ENSCPUP00000018781 (annotation not available); MYBPC3 (Myosin binding protein C, cardiac); MYL4 (Myosin light chain 4); GATD1 (Glutamine amidotransferase like class 1 domain containing 1); MYH9 (Myosin heavy chain 9); LOC106893420 (Parvalbumin, thymic); LOC106893422 (Parvalbumin, thymic CPV3); MYZAP (Myocardial zonula adherens protein); MYH11 (Myosin heavy chain 11); MYLK (Myosin light chain kinase); TNNI1 (Troponin I1, slow skeletal type); TNNT2 (Troponin T2, cardiac type); TPM3 (Tropomyosin 3); TPM2 (Tropomyosin 2); MYL3 (Myosin light chain 3); SMIM20 (Small integral membrane protein 20); TPM4 (Tropomyosin 4); MYO18A (Myosin XVIIIA)
Chemotaxis: LOC106885863 (Interleukin-8-like); LOC106885864 (Interleukin-8-like); LOC106885866 (Growth-regulated alpha protein-like); CCR6 (C-C motif chemokine receptor 6); CCL20 (C-C motif chemokine ligand 20)
Striated Muscle Contraction, and Myosin II complex: LOC106898595 (Myosin-6); TNNT3 (Troponin T3, fast skeletal type); TNNI2 (Troponin I2, fast skeletal type); ACTC1 (Actin alpha cardiac muscle 1); TPM1 (Tropomyosin 1); MYH15 (Myosin heavy chain 15); ACTG2 (Actin gamma 2, smooth muscle); LOC106896760 (Myosin-3); LOC106896759 (Myosin-3-like); LOC106896755 (Myosin heavy chain, skeletal muscle, adult-like); LOC106896758 (Myosin heavy chain, skeletal muscle, adult-like); TNNC2 (Troponin C2, fast skeletal type); MYLK2 (Myosin light chain kinase 2); MYL10 (Myosin light chain 10); MYBPC1 (Myosin binding protein C, slow type); MYL2 (Myosin light chain 2); TNNC1 (Troponin C1, slow skeletal and cardiac type); ACTA2 (Actin alpha 2, smooth muscle); MYL12B (Myosin regulatory light chain 2, smooth muscle minor isoform-like); LOC106885996 (Myosin regulatory light chain 2, smooth muscle minor isoform); ENSCPUP00000011929 (annotation not available); MYL9 (Myosin light chain 9); MYH7B (Myosin heavy chain 7B); MYL1 (Myosin light chain 1); MYLK3 (Myosin light chain kinase 3); ACTA1 (Actin alpha 1, skeletal muscle); MYH10 (Myosin heavy chain 10); ENSCPUP00000018781 (annotation not available); MYBPC3 (Myosin binding protein C, cardiac); MYL4 (Myosin light chain 4); GATD1 (Glutamine amidotransferase like class 1 domain containing 1); MYH9 (Myosin heavy chain 9); LOC106893420 (Parvalbumin, thymic); MYZAP (Myocardial zonula adherens protein); MYH11 (Myosin heavy chain 11); MYLK (Myosin light chain kinase); TNNI1 (Troponin I1, slow skeletal type); TNNT2 (Troponin T2, cardiac type); TPM3 (Tropomyosin 3); TPM2 (Tropomyosin 2); MYL3 (Myosin light chain 3); SMIM20 (Small integral membrane protein 20); TPM4 (Tropomyosin 4); MYO18A (Myosin XVIIIA)
Striated Muscle Contraction, and Myosin II complex: LOC106898595 (Myosin-6); TNNT3 (Troponin T3, fast skeletal type); TNNI2 (Troponin I2, fast skeletal type); ACTC1 (Actin alpha cardiac muscle 1); TPM1 (Tropomyosin 1); ACTG2 (Actin gamma 2, smooth muscle); LOC106896760 (Myosin-3); LOC106896759 (Myosin-3-like); LOC106896755 (Myosin heavy chain, skeletal muscle, adult-like); LOC106896758 (Myosin heavy chain, skeletal muscle, adult-like); TNNC2 (Troponin C2, fast skeletal type); MYLK2 (Myosin light chain kinase 2); MYL10 (Myosin light chain 10); MYL2 (Myosin light chain 2); TNNC1 (Troponin C1, slow skeletal and cardiac type); ACTA2 (Actin alpha 2, smooth muscle); MYL12B (Myosin regulatory light chain 2, smooth muscle minor isoform-like); LOC106885996 (Myosin regulatory light chain 2, smooth muscle minor isoform); ENSCPUP00000011929 (annotation not available); MYL9 (Myosin light chain 9); MYL1 (Myosin light chain 1); MYLK3 (Myosin light chain kinase 3); ACTA1 (Actin alpha 1, skeletal muscle); MYH10 (Myosin heavy chain 10); ENSCPUP00000018781 (annotation not available); MYL4 (Myosin light chain 4); GATD1 (Glutamine amidotransferase like class 1 domain containing 1); MYH9 (Myosin heavy chain 9); MYZAP (Myocardial zonula adherens protein); MYH11 (Myosin heavy chain 11); MYLK (Myosin light chain kinase); TNNI1 (Troponin I1, slow skeletal type); TNNT2 (Troponin T2, cardiac type); TPM3 (Tropomyosin 3); TPM2 (Tropomyosin 2); MYL3 (Myosin light chain 3); SMIM20 (Small integral membrane protein 20); TPM4 (Tropomyosin 4); MYO18A (Myosin XVIIIA)
Inositol trisphosphate biosynthetic process, and Serpentine type 7TM GPCR chemoreceptor Srv: GPR65 (G protein-coupled receptor 65); GPR132 (G protein-coupled receptor 132); GPR39 (G protein-coupled receptor 39); ENSCPUP00000019091 (annotation not available); ENSCPUP00000027479 (annotation not available)
Striated Muscle Contraction, and Myosin II complex: TNNT3 (Troponin T3, fast skeletal type); TNNI2 (Troponin I2, fast skeletal type); ACTC1 (Actin alpha cardiac muscle 1); TPM1 (Tropomyosin 1); ACTG2 (Actin gamma 2, smooth muscle); LOC106896760 (Myosin-3); TNNC2 (Troponin C2, fast skeletal type); MYLK2 (Myosin light chain kinase 2); MYL10 (Myosin light chain 10); MYL2 (Myosin light chain 2); TNNC1 (Troponin C1, slow skeletal and cardiac type); ACTA2 (Actin alpha 2, smooth muscle); MYL12B (Myosin regulatory light chain 2, smooth muscle minor isoform-like); LOC106885996 (Myosin regulatory light chain 2, smooth muscle minor isoform); MYL9 (Myosin light chain 9); MYL1 (Myosin light chain 1); MYLK3 (Myosin light chain kinase 3); ACTA1 (Actin alpha 1, skeletal muscle); MYH10 (Myosin heavy chain 10); ENSCPUP00000018781 (annotation not available); MYL4 (Myosin light chain 4); GATD1 (Glutamine amidotransferase like class 1 domain containing 1); MYH9 (Myosin heavy chain 9); MYH11 (Myosin heavy chain 11); MYLK (Myosin light chain kinase); TNNI1 (Troponin I1, slow skeletal type); TNNT2 (Troponin T2, cardiac type); TPM3 (Tropomyosin 3); TPM2 (Tropomyosin 2); MYL3 (Myosin light chain 3); SMIM20 (Small integral membrane protein 20); TPM4 (Tropomyosin 4); MYO18A (Myosin XVIIIA)
Hormone ligand-binding receptors: ENSCPUP00000012463 (annotation not available); LOC106898381 (Gonadotropin-releasing hormone II receptor-like); LOC106894170 (Gonadotropin-releasing hormone II receptor-like); GNRH1 (Gonadotropin releasing hormone 1); LOC106890344 (Gonadotropin-releasing hormone II receptor-like)
Striated Muscle Contraction, and Myosin II complex: TNNT3 (Troponin T3, fast skeletal type); TNNI2 (Troponin I2, fast skeletal type); ACTC1 (Actin alpha cardiac muscle 1); TPM1 (Tropomyosin 1); ACTG2 (Actin gamma 2, smooth muscle); TNNC2 (Troponin C2, fast skeletal type); TNNC1 (Troponin C1, slow skeletal and cardiac type); ACTA2 (Actin alpha 2, smooth muscle); MYL12B (Myosin regulatory light chain 2, smooth muscle minor isoform-like); LOC106885996 (Myosin regulatory light chain 2, smooth muscle minor isoform); MYL9 (Myosin light chain 9); MYL1 (Myosin light chain 1); ACTA1 (Actin alpha 1, skeletal muscle); MYH10 (Myosin heavy chain 10); ENSCPUP00000018781 (annotation not available); GATD1 (Glutamine amidotransferase like class 1 domain containing 1); MYH9 (Myosin heavy chain 9); MYH11 (Myosin heavy chain 11); TNNI1 (Troponin I1, slow skeletal type); TNNT2 (Troponin T2, cardiac type); TPM3 (Tropomyosin 3); TPM2 (Tropomyosin 2); SMIM20 (Small integral membrane protein 20); TPM4 (Tropomyosin 4); MYO18A (Myosin XVIIIA)
Class B/2 (Secretin family receptors), and Synthesis, secretion, and inactivation of Glucagon-like Peptide-1 (GLP-1): PTH (Parathyroid hormone); GCGR (Glucagon receptor); GLP1R (Glucagon like peptide 1 receptor); FBXO46 (F-box protein 46); DPP4 (Dipeptidyl peptidase 4); GCG (Glucagon); FAP (Fibroblast activation protein alpha); ADA (Adenosine deaminase); PTHLH (Parathyroid hormone like hormone); ANO6 (Anoctamin 6); GLP2R (Glucagon like peptide 2 receptor); LOC106893544 (SERTA domain-containing protein 2-like); FFAR2 (Free fatty acid receptor 3-like); CALCR (Calcitonin receptor); CRH (Corticotropin releasing hormone); GHRH (Growth hormone releasing hormone); CALCRL (Calcitonin receptor like receptor); FFAR4 (Free fatty acid receptor 4); LOC106896480 (Parathyroid hormone/parathyroid hormone-related peptide receptor-like); CRHR1 (Corticotropin releasing hormone receptor 1); GIP (Gastric inhibitory polypeptide); RAMP2 (Receptor activity modifying protein 2); ENSCPUP00000021119 (annotation not available); VIP (Vasoactive intestinal peptide); LOC106896475 (Vasoactive intestinal polypeptide receptor 1-like); ADM (Adrenomedullin); SCTR (Secretin receptor); UCN3 (Urocortin 3); ENSCPUP00000023500 (annotation not available); RAMP1 (Receptor activity modifying protein 1); ENSCPUP00000024788 (annotation not available); LOC106890154 (Glucose-dependent insulinotropic receptor-like); ENSCPUP00000024791 (annotation not available); ENSCPUP00000025048 (annotation not available); SLC51A (Solute carrier family 51 alpha subunit); LOC106896009 (Glucagon-2-like); LOC106884724 (Glucagon receptor-like); CALCB (Calcitonin gene-related peptide); PTH1R (Parathyroid hormone 1 receptor); VIPR1 (Vasoactive intestinal peptide receptor 1); LOC106889672 (Vasoactive intestinal polypeptide receptor 1-like); GHRHR (Growth hormone releasing hormone receptor); CRHR2 (Corticotropin releasing hormone receptor 2); ENSCPUP00000028549 (annotation not available); DPP6 (Dipeptidyl peptidase like 6); VIPR2 (Vasoactive intestinal peptide receptor 2); IAPP (Islet amyloid polypeptide); RAMP3 (Receptor activity modifying protein 3)
Class B/2 (Secretin family receptors), and Synthesis, secretion, and inactivation of Glucagon-like Peptide-1 (GLP-1): PTH (Parathyroid hormone); GCGR (Glucagon receptor); GLP1R (Glucagon like peptide 1 receptor); FBXO46 (F-box protein 46); DPP4 (Dipeptidyl peptidase 4); GCG (Glucagon); FAP (Fibroblast activation protein alpha); ADA (Adenosine deaminase); PTHLH (Parathyroid hormone like hormone); GLP2R (Glucagon like peptide 2 receptor); FFAR2 (Free fatty acid receptor 3-like); CALCR (Calcitonin receptor); CRH (Corticotropin releasing hormone); GHRH (Growth hormone releasing hormone); CALCRL (Calcitonin receptor like receptor); FFAR4 (Free fatty acid receptor 4); LOC106896480 (Parathyroid hormone/parathyroid hormone-related peptide receptor-like); CRHR1 (Corticotropin releasing hormone receptor 1); GIP (Gastric inhibitory polypeptide); RAMP2 (Receptor activity modifying protein 2); ENSCPUP00000021119 (annotation not available); VIP (Vasoactive intestinal peptide); LOC106896475 (Vasoactive intestinal polypeptide receptor 1-like); ADM (Adrenomedullin); UCN3 (Urocortin 3); RAMP1 (Receptor activity modifying protein 1); LOC106890154 (Glucose-dependent insulinotropic receptor-like); ENSCPUP00000024791 (annotation not available); ENSCPUP00000025048 (annotation not available); LOC106896009 (Glucagon-2-like); LOC106884724 (Glucagon receptor-like); CALCB (Calcitonin gene-related peptide); PTH1R (Parathyroid hormone 1 receptor); VIPR1 (Vasoactive intestinal peptide receptor 1); LOC106889672 (Vasoactive intestinal polypeptide receptor 1-like); GHRHR (Growth hormone releasing hormone receptor); CRHR2 (Corticotropin releasing hormone receptor 2); ENSCPUP00000028549 (annotation not available); DPP6 (Dipeptidyl peptidase like 6); VIPR2 (Vasoactive intestinal peptide receptor 2); IAPP (Islet amyloid polypeptide); RAMP3 (Receptor activity modifying protein 3)
Class B/2 (Secretin family receptors): PTH (Parathyroid hormone); FBXO46 (F-box protein 46); PTHLH (Parathyroid hormone like hormone); CALCR (Calcitonin receptor); CRH (Corticotropin releasing hormone); GHRH (Growth hormone releasing hormone); CALCRL (Calcitonin receptor like receptor); LOC106896480 (Parathyroid hormone/parathyroid hormone-related peptide receptor-like); CRHR1 (Corticotropin releasing hormone receptor 1); RAMP2 (Receptor activity modifying protein 2); ENSCPUP00000021119 (annotation not available); VIP (Vasoactive intestinal peptide); LOC106896475 (Vasoactive intestinal polypeptide receptor 1-like); ADM (Adrenomedullin); UCN3 (Urocortin 3); RAMP1 (Receptor activity modifying protein 1); ENSCPUP00000025048 (annotation not available); CALCB (Calcitonin gene-related peptide); PTH1R (Parathyroid hormone 1 receptor); VIPR1 (Vasoactive intestinal peptide receptor 1); LOC106889672 (Vasoactive intestinal polypeptide receptor 1-like); GHRHR (Growth hormone releasing hormone receptor); CRHR2 (Corticotropin releasing hormone receptor 2); VIPR2 (Vasoactive intestinal peptide receptor 2); IAPP (Islet amyloid polypeptide); RAMP3 (Receptor activity modifying protein 3)
Calcitonin-like ligand receptors, and Glucagon-type ligand receptors: FBXO46 (F-box protein 46); CALCR (Calcitonin receptor); GHRH (Growth hormone releasing hormone); CALCRL (Calcitonin receptor like receptor); RAMP2 (Receptor activity modifying protein 2); ENSCPUP00000021119 (annotation not available); VIP (Vasoactive intestinal peptide); LOC106896475 (Vasoactive intestinal polypeptide receptor 1-like); ADM (Adrenomedullin); RAMP1 (Receptor activity modifying protein 1); CALCB (Calcitonin gene-related peptide); VIPR1 (Vasoactive intestinal peptide receptor 1); LOC106889672 (Vasoactive intestinal polypeptide receptor 1-like); GHRHR (Growth hormone releasing hormone receptor); VIPR2 (Vasoactive intestinal peptide receptor 2); IAPP (Islet amyloid polypeptide); RAMP3 (Receptor activity modifying protein 3)
